# Quorum sensing - Corynebacterium kefirresidentii
KEGG pathway ckf02024
Organism: Corynebacterium kefirresidentii (Prokaryotes > Bacteria > Actinomycetota > Corynebacterium)
Derived from the reference map by orthology, which does not show that the pathway is active here.
Class: Cellular Processes > Cellular community - prokaryotes

Quorum sensing (QS) is a regulatory system that allows bacteria to share information about cell density and adjust gene expression accordingly. All QS bacteria produce and release chemical signal molecules called autoinducers (AIs) that increase in concentration as a function of cell density. The most commonly studied AIs belong to one of the following three categories: acylated homoserine lactones, also referred to as AI-1, used by Gram-negative bacteria; peptide signals, used by Gram-positive bacteria; and AI-2, used by both Gram-negative and Gram-positive bacteria. QS can be divided into at least 4 steps: production of AIs by the bacterial cell; release of AIs, either actively or passively, into the surrounding environment; recognition of AIs by specific receptors; and leading to changes in gene regulation once they exceed a threshold concentration. The processes controlled by QS include virulence, competence, conjugation, antibiotic production, motility, sporulation, and biofilm formation.

Interactions and regulation (reference wiring, genes placed by orthology)
- I6I12_11445 [luxS] is linked to R-THMF (relation type not given).

Genes
- I6I12_11445: S-ribosylhomocysteine lyase [K07173; EC 4.4.1.21]
- I6I12_01300: anthranilate synthase component 1 [K01657; EC 4.1.3.27]
- I6I12_01295: anthranilate synthase component II [K01658; EC 4.1.3.27]
- I6I12_04635: 3-deoxy-7-phosphoheptulonate synthase class II [K01626; EC 2.5.1.54]
- I6I12_00690: response regulator transcription factor [K07667]
- I6I12_03915: long-chain fatty acid--CoA ligase [K01897; EC 6.2.1.3]
- I6I12_11420: long-chain fatty acid--CoA ligase [K01897; EC 6.2.1.3]
- I6I12_11430: long-chain fatty acid--CoA ligase [K01897; EC 6.2.1.3]
- I6I12_11435: AMP-binding protein [K01897; EC 6.2.1.3]
- I6I12_11695: Crp/Fnr family transcriptional regulator [K10914]
- ribD (I6I12_06375): bifunctional diaminohydroxyphosphoribosylaminopyrimidine deaminase/5-amino-6-(5-phosphoribosylamino)uracil reductase RibD [K11752; EC 3.5.4.26, 1.1.1.193]
- I6I12_04140: DMT family transporter [K09936]
- I6I12_05985: DMT family transporter [K09936]
- I6I12_03415: TIGR04028 family ABC transporter substrate-binding protein [K02035]
- I6I12_03850: ABC transporter substrate-binding protein [K02035]
- I6I12_06120: DNA-binding protein [K02035]
- I6I12_03420: ABC transporter permease [K02033]
- I6I12_03845: ABC transporter permease [K02033]
- I6I12_03425: ABC transporter permease [K02034]
- I6I12_03840: ABC transporter permease [K02034]
- I6I12_03430: ABC transporter ATP-binding protein [K02031]
- I6I12_03835: ABC transporter ATP-binding protein [K02031]
- yidC (I6I12_01145): membrane protein insertase YidC [K03217]
- yidC (I6I12_01560): membrane protein insertase YidC [K03217]
- secE (I6I12_11105): preprotein translocase subunit SecE [K03073]
- secG (I6I12_06440): preprotein translocase subunit SecG [K03075]
- secY (I6I12_10715): preprotein translocase subunit SecY [K03076]
- yajC (I6I12_06105): preprotein translocase subunit YajC [K03210]
- secA2 (I6I12_06900): accessory Sec system translocase SecA2 [K03070; EC 7.4.2.8]
- secA (I6I12_09710): preprotein translocase subunit SecA [K03070; EC 7.4.2.8]
- ftsY (I6I12_05085): signal recognition particle-docking protein FtsY [K03110]
- ffh (I6I12_05130): signal recognition particle protein [K03106; EC 3.6.5.4]
- I6I12_03765: alkaline phosphatase family protein [K01114; EC 3.1.4.3]
- I6I12_08675: ATP-binding cassette domain-containing protein [K20490]
- I6I12_08680: hypothetical protein [K20491]
